Organism: Zea mays P39
Source: MaizeGDB_E2P2_P39 E2P2 pathway table (computationally predicted pathway/genome database)

Steps:
1. all holo-acyl carrier proteins + H2O => 4'-phosphopantetheine + all apo-acyl carrier proteins + H+ (EC 3.1.4.14)
   no enzyme is linked to this step in the database
   follows step 2
2. all apo-acyl carrier proteins + coenzyme A => adenosine 3',5'-bisphosphate + all holo-acyl carrier proteins + H+ (EC 2.7.8.7)
   enzyme: holo-[acyl-carrier-protein] synthase, encoded by Zm00040ab000920, Zm00040ab084710, Zm00040ab175850, Zm00040ab209680, Zm00040ab452750

Genes (5): Zm00040ab000920, Zm00040ab084710, Zm00040ab175850, Zm00040ab209680, Zm00040ab452750

This is the pathway acyl carrier protein metabolism

Identifier: PWY-6012
Synonyms: [acp] metabolism; ACP metabolism
Pathway class: Protein Modification
Evidence in the reference record: experimental

Summary (from the reference record of this pathway):
All polyketide synthases, fatty-acid synthases and non-ribosomal peptide synthases require post-translational modification of their constituent acyl-carrier-protein (ACP) domains to become catalytically active. The inactive apo-proteins are converted into their active holo-forms by transfer of the 4'-phosphopantetheine moiety of coenzyme A to the side chain hydroxy group of a conserved serine residue in each ACP domain. The human 4'-phosphopantetheinyl transferase enzyme can activate both the ACP domain of the human cytosolic multifunctional fatty acid synthase and that associated with human mitochondria as well as peptidyl-carrier and acyl-carrier proteins from prokaryotes [PMID 12815048]. In yeast, on the other hand, three different enzymes catalyze the activation of different ACP proteins. Removal of the 4-phosphopantetheinyl moiety from holo-ACP is carried out by EC 3.1.4.14, acyl carrier protein phosphodiesterase. The enzyme from E. coli has been characterized, and found not to be essential for growth. Its physiological role of is unknown [PMID 16107329].
